Organism: Physcomitrium patens
Source: MapMan bin assignment (MapMan store resource 542)

Genes assigned to this bin (1):
- pp3c22_14670v3.1

MapMan bin: Cell division > cell cycle organisation > chromatin condensation > condensin I/II complex > condensin-I-specific components > component CAP-G
Identifier: 13.2.2.1.3.2
Parent bin: Cell division > cell cycle organisation > chromatin condensation > condensin I/II complex > condensin-I-specific components
